Galactose metabolism in Bacteroides ovatus ERR2221136
Subsystem of AGORA2 Bacteroides ovatus ERR2221136, a genome-scale metabolic model of Bacteroides ovatus ERR2221136, version 2.01. It holds 6 reactions and 45 genes.

1. b-galactosidase (LACZ), EC 3.2.1.23
   H2O + Lactose => D-Galactose + D-glucose  (cytosol)
   Genes: ERR2221136.contigs.RAST.CDS.4389 or ERR2221136.contigs.RAST.CDS.3670 or ERR2221136.contigs.RAST.CDS.2240 or ERR2221136.contigs.RAST.CDS.3465 or ERR2221136.contigs.RAST.CDS.2698 or ERR2221136.contigs.RAST.CDS.91 or ERR2221136.contigs.RAST.CDS.2225 or ERR2221136.contigs.RAST.CDS.1941 or ERR2221136.contigs.RAST.CDS.3477 or ERR2221136.contigs.RAST.CDS.161 or ERR2221136.contigs.RAST.CDS.1487 or ERR2221136.contigs.RAST.CDS.3469 or ERR2221136.contigs.RAST.CDS.352 or ERR2221136.contigs.RAST.CDS.92 or ERR2221136.contigs.RAST.CDS.4388 or ERR2221136.contigs.RAST.CDS.443 or ERR2221136.contigs.RAST.CDS.4913 or ERR2221136.contigs.RAST.CDS.2242 or ERR2221136.contigs.RAST.CDS.4903 or ERR2221136.contigs.RAST.CDS.2241 or ERR2221136.contigs.RAST.CDS.4747 or ERR2221136.contigs.RAST.CDS.4739 or ERR2221136.contigs.RAST.CDS.1666 or ERR2221136.contigs.RAST.CDS.3297 or ERR2221136.contigs.RAST.CDS.4491 or ERR2221136.contigs.RAST.CDS.3197 or ERR2221136.contigs.RAST.CDS.4190 or ERR2221136.contigs.RAST.CDS.1569 or ERR2221136.contigs.RAST.CDS.3126 or ERR2221136.contigs.RAST.CDS.3600 or ERR2221136.contigs.RAST.CDS.3973 or ERR2221136.contigs.RAST.CDS.5005 or ERR2221136.contigs.RAST.CDS.4321 or ERR2221136.contigs.RAST.CDS.3466 or ERR2221136.contigs.RAST.CDS.1664 or ERR2221136.contigs.RAST.CDS.1763 or ERR2221136.contigs.RAST.CDS.2571 or ERR2221136.contigs.RAST.CDS.577 or ERR2221136.contigs.RAST.CDS.4403

2. Galactokinase (GALK), EC 2.7.1.6
   ATP + D-Galactose => ADP + D-galactopyranose 1-phosphate + H+  (cytosol)
   Genes: ERR2221136.contigs.RAST.CDS.2612

3. UDPglucose-Hexose-1-Phosphate Uridylyltransferase (UGLT), EC 2.7.7.12
   D-galactopyranose 1-phosphate + UDPglucose <=> D-Glucose 1-phosphate + UDP-D-galactose(2-)  (cytosol)

4. UTP-Glucose-1-Phosphate Uridylyltransferase (GALU), EC 2.7.7.9
   D-Glucose 1-phosphate + H+ + UTP <=> Diphosphate + UDPglucose  (cytosol)

5. UDPglucose 4-Epimerase (UDPG4E), EC 5.1.3.2
   UDPglucose <=> UDP-D-galactose(2-)  (cytosol)
   Genes: ERR2221136.contigs.RAST.CDS.470 or ERR2221136.contigs.RAST.CDS.2333 or ERR2221136.contigs.RAST.CDS.1136 or ERR2221136.contigs.RAST.CDS.286 or ERR2221136.contigs.RAST.CDS.60

6. Tagatose-bisphosphate aldolase (TGBPA), EC 4.1.2.40
   D-Tagatose 1,6-biphosphate <=> Dihydroxyacetone phosphate + Glyceraldehyde 3-phosphate  (cytosol)

Genes: ERR2221136.contigs.RAST.CDS.2612, ERR2221136.contigs.RAST.CDS.4389, ERR2221136.contigs.RAST.CDS.3670, ERR2221136.contigs.RAST.CDS.2240, ERR2221136.contigs.RAST.CDS.3465, ERR2221136.contigs.RAST.CDS.2698, ERR2221136.contigs.RAST.CDS.91, ERR2221136.contigs.RAST.CDS.2225, ERR2221136.contigs.RAST.CDS.1941, ERR2221136.contigs.RAST.CDS.3477, ERR2221136.contigs.RAST.CDS.161, ERR2221136.contigs.RAST.CDS.1487, ERR2221136.contigs.RAST.CDS.3469, ERR2221136.contigs.RAST.CDS.352, ERR2221136.contigs.RAST.CDS.92, ERR2221136.contigs.RAST.CDS.4388, ERR2221136.contigs.RAST.CDS.443, ERR2221136.contigs.RAST.CDS.4913, ERR2221136.contigs.RAST.CDS.2242, ERR2221136.contigs.RAST.CDS.4903, ERR2221136.contigs.RAST.CDS.2241, ERR2221136.contigs.RAST.CDS.4747, ERR2221136.contigs.RAST.CDS.4739, ERR2221136.contigs.RAST.CDS.1666, ERR2221136.contigs.RAST.CDS.3297, ERR2221136.contigs.RAST.CDS.4491, ERR2221136.contigs.RAST.CDS.3197, ERR2221136.contigs.RAST.CDS.4190, ERR2221136.contigs.RAST.CDS.1569, ERR2221136.contigs.RAST.CDS.3126, ERR2221136.contigs.RAST.CDS.3600, ERR2221136.contigs.RAST.CDS.3973, ERR2221136.contigs.RAST.CDS.5005, ERR2221136.contigs.RAST.CDS.4321, ERR2221136.contigs.RAST.CDS.3466, ERR2221136.contigs.RAST.CDS.1664, ERR2221136.contigs.RAST.CDS.1763, ERR2221136.contigs.RAST.CDS.2571, ERR2221136.contigs.RAST.CDS.577, ERR2221136.contigs.RAST.CDS.4403, ERR2221136.contigs.RAST.CDS.470, ERR2221136.contigs.RAST.CDS.2333, ERR2221136.contigs.RAST.CDS.1136, ERR2221136.contigs.RAST.CDS.286, ERR2221136.contigs.RAST.CDS.60